Aminoacyl-tRNA biosynthesis - Shewanella alkalitolerans
KEGG pathway shns00970
Organism: Shewanella alkalitolerans (Prokaryotes > Bacteria > other Gammaproteobacteria > Shewanella)
The steps and any description are KEGG's general ones. This genome's genes are matched to them by orthology.
Class: Genetic Information Processing > Translation

[Reactions]
  L-Tyrosine => L-Tyrosyl-tRNA(Tyr). ATP + L-Tyrosine + tRNA(Tyr) <=> AMP + Diphosphate + L-Tyrosyl-tRNA(Tyr) (R02918, EC 6.1.1.1). Catalysed by tyrosyl-tRNA synthetase: tyrS (K0J45_05110).
  L-Alanine => L-Alanyl-tRNA. ATP + L-Alanine + tRNA(Ala) <=> AMP + Diphosphate + L-Alanyl-tRNA (R03038, EC 6.1.1.7). Catalysed by alanyl-tRNA synthetase: alaS (K0J45_06080).
  L-Arginine => L-Arginyl-tRNA(Arg). ATP + L-Arginine + tRNA(Arg) <=> AMP + Diphosphate + L-Arginyl-tRNA(Arg) (R03646, EC 6.1.1.19). Catalysed by arginyl-tRNA synthetase: argS (K0J45_01945).
  L-Asparagine => L-Asparaginyl-tRNA(Asn). ATP + L-Asparagine + tRNA(Asn) <=> AMP + Diphosphate + L-Asparaginyl-tRNA(Asn) (R03648, EC 6.1.1.22). Catalysed by asparaginyl-tRNA synthetase: asnS (K0J45_09705).
  L-Cysteine => L-Cysteinyl-tRNA(Cys). ATP + L-Cysteine + tRNA(Cys) <=> AMP + Diphosphate + L-Cysteinyl-tRNA(Cys) (R03650, EC 6.1.1.16). Catalysed by cysteinyl-tRNA synthetase: cysS (K0J45_12925).
  L-Glutamine => Glutaminyl-tRNA. ATP + L-Glutamine + tRNA(Gln) <=> AMP + Diphosphate + Glutaminyl-tRNA (R03652, EC 6.1.1.18). Catalysed by glutaminyl-tRNA synthetase: glnS (K0J45_12950).
  Glycine => Glycyl-tRNA(Gly). ATP + Glycine + tRNA(Gly) <=> AMP + Diphosphate + Glycyl-tRNA(Gly) (R03654, EC 6.1.1.14). Catalysed by glycyl-tRNA synthetase alpha chain: glyQ (K0J45_00050); glycyl-tRNA synthetase beta chain: glyS (K0J45_00045).
  L-Histidine => L-Histidyl-tRNA(His). ATP + L-Histidine + tRNA(His) <=> AMP + Diphosphate + L-Histidyl-tRNA(His) (R03655, EC 6.1.1.21). Catalysed by histidyl-tRNA synthetase: hisS (K0J45_06395).
  L-Isoleucine => L-Isoleucyl-tRNA(Ile). ATP + L-Isoleucine + tRNA(Ile) <=> AMP + Diphosphate + L-Isoleucyl-tRNA(Ile) (R03656, EC 6.1.1.5). Catalysed by isoleucyl-tRNA synthetase: ileS (K0J45_05490).
  L-Leucine => L-Leucyl-tRNA. ATP + L-Leucine + tRNA(Leu) <=> AMP + Diphosphate + L-Leucyl-tRNA (R03657, EC 6.1.1.4). Catalysed by leucyl-tRNA synthetase: leuS (K0J45_15060).
  L-Lysine => L-Lysyl-tRNA. ATP + L-Lysine + tRNA(Lys) <=> AMP + Diphosphate + L-Lysyl-tRNA (R03658, EC 6.1.1.6). Catalysed by lysyl-tRNA synthetase, class II: lysS (K0J45_04140).
  L-Methionine => L-Methionyl-tRNA. ATP + L-Methionine + tRNA(Met) <=> AMP + Diphosphate + L-Methionyl-tRNA (R03659, EC 6.1.1.10). Catalysed by methionyl-tRNA synthetase: metG (K0J45_07990).
  L-Methionyl-tRNA + 10-Formyltetrahydrofolate <=> Tetrahydrofolate + N-Formylmethionyl-tRNA (R03940, EC 2.1.2.9). Catalysed by methionyl-tRNA formyltransferase: fmt (K0J45_19165).
  L-Phenylalanine => L-Phenylalanyl-tRNA(Phe). ATP + L-Phenylalanine + tRNA(Phe) <=> AMP + Diphosphate + L-Phenylalanyl-tRNA(Phe) (R03660, EC 6.1.1.20). Catalysed by phenylalanyl-tRNA synthetase alpha chain: pheS (K0J45_11340); phenylalanyl-tRNA synthetase beta chain: pheT (K0J45_11335).
  L-Proline => L-Prolyl-tRNA(Pro). ATP + L-Proline + tRNA(Pro) <=> AMP + Diphosphate + L-Prolyl-tRNA(Pro) (R03661, EC 6.1.1.15). Catalysed by prolyl-tRNA synthetase: K0J45_13360.
  L-Serine => L-Seryl-tRNA(Ser). ATP + L-Serine + tRNA(Ser) <=> AMP + Diphosphate + L-Seryl-tRNA(Ser) (R03662, EC 6.1.1.11). Catalysed by seryl-tRNA synthetase: serS (K0J45_10305).
  L-Threonine => L-Threonyl-tRNA(Thr). ATP + L-Threonine + tRNA(Thr) <=> AMP + Diphosphate + L-Threonyl-tRNA(Thr) (R03663, EC 6.1.1.3). Catalysed by threonyl-tRNA synthetase: thrS (K0J45_10360).
  L-Tryptophan => L-Tryptophanyl-tRNA(Trp). ATP + L-Tryptophan + tRNA(Trp) <=> AMP + Diphosphate + L-Tryptophanyl-tRNA(Trp) (R03664, EC 6.1.1.2). Catalysed by tryptophanyl-tRNA synthetase: trpS (K0J45_01165).
  L-Valine => L-Valyl-tRNA(Val). ATP + L-Valine + tRNA(Val) <=> AMP + Diphosphate + L-Valyl-tRNA(Val) (R03665, EC 6.1.1.9). Catalysed by valyl-tRNA synthetase: K0J45_04695.
  L-Aspartate => L-Aspartyl-tRNA(Asp). tRNA(Asp) + L-Aspartate + ATP <=> L-Aspartyl-tRNA(Asp) + Diphosphate + AMP (R05577, EC 6.1.1.12). Catalysed by aspartyl-tRNA synthetase: aspS (K0J45_10645).
  L-Glutamate => L-Glutamyl-tRNA(Glu). tRNA(Glu) + L-Glutamate + ATP <=> L-Glutamyl-tRNA(Glu) + Diphosphate + AMP (R05578, EC 6.1.1.17). Catalysed by glutamyl-tRNA synthetase: gltX (K0J45_07275).
  L-Serine => L-Seryl-tRNA(Sec). ATP + L-Serine + tRNA(Sec) <=> AMP + Diphosphate + L-Seryl-tRNA(Sec) (R08218, EC 6.1.1.11). Catalysed by seryl-tRNA synthetase: serS.

[Other genes on the map]
  K0J45_00715: tRNA-Ala [K14218]
  K0J45_07280: tRNA-Ala [K14218]
  K0J45_07320: tRNA-Ala [K14218]
  K0J45_12035: tRNA-Ala [K14218]
  K0J45_17670: tRNA-Ala [K14218]
  K0J45_01570: tRNA-Arg [K14219]
  K0J45_06095: tRNA-Arg [K14219]
  K0J45_06100: tRNA-Arg [K14219]
  K0J45_06105: tRNA-Arg [K14219]
  K0J45_06110: tRNA-Arg [K14219]
  K0J45_06570: tRNA-Arg [K14219]
  K0J45_12910: tRNA-Arg [K14219]
  K0J45_10550: tRNA-Asn [K14220]
  K0J45_10555: tRNA-Asn [K14220]
  K0J45_10560: tRNA-Asn [K14220]
  K0J45_10565: tRNA-Asn [K14220]
  K0J45_10570: tRNA-Asn [K14220]
  K0J45_01040: tRNA-Asp [K14221]
  K0J45_10800: tRNA-Asp [K14221]
  K0J45_10805: tRNA-Asp [K14221]
  K0J45_19085: tRNA-Asp [K14221]
  K0J45_09245: tRNA-Cys [K14222]
  K0J45_10195: tRNA-Cys [K14222]
  K0J45_14975: tRNA-Gln [K14223]
  K0J45_14990: tRNA-Gln [K14223]
  K0J45_14995: tRNA-Gln [K14223]
  K0J45_07285: tRNA-Glu [K14224]
  K0J45_07290: tRNA-Glu [K14224]
  K0J45_07295: tRNA-Glu [K14224]
  K0J45_07300: tRNA-Glu [K14224]
  K0J45_07305: tRNA-Glu [K14224]
  K0J45_07310: tRNA-Glu [K14224]
  K0J45_07315: tRNA-Glu [K14224]
  K0J45_00755: tRNA-Gly [K14225]
  K0J45_02830: tRNA-Gly [K14225]
  K0J45_02835: tRNA-Gly [K14225]
  K0J45_02840: tRNA-Gly [K14225]
  K0J45_02845: tRNA-Gly [K14225]
  K0J45_09240: tRNA-Gly [K14225]
  K0J45_10200: tRNA-Gly [K14225]
  K0J45_01575: tRNA-His [K14226]
  K0J45_12905: tRNA-His [K14226]
  K0J45_00710: tRNA-Ile [K14227]
  K0J45_12040: tRNA-Ile [K14227]
  K0J45_17675: tRNA-Ile [K14227]
  K0J45_09250: tRNA-Leu [K14228]
  K0J45_10190: tRNA-Leu [K14228]
  K0J45_14530: tRNA-Leu [K14228]
  K0J45_14970: tRNA-Leu [K14228]
  K0J45_14980: tRNA-Leu [K14228]
  K0J45_15000: tRNA-Leu [K14228]
  K0J45_16660: tRNA-Leu [K14228]
  K0J45_16665: tRNA-Leu [K14228]
  K0J45_07740: tRNA-Lys [K14229]
  K0J45_07745: tRNA-Lys [K14229]
  K0J45_07750: tRNA-Lys [K14229]
  K0J45_07755: tRNA-Lys [K14229]
  K0J45_07760: tRNA-Lys [K14229]
  K0J45_07765: tRNA-Lys [K14229]
  K0J45_07770: tRNA-Lys [K14229]
  K0J45_04975: tRNA-Ile [K14230]
  K0J45_09145: tRNA-Met [K14230]
  K0J45_09150: tRNA-Met [K14230]
  K0J45_09155: tRNA-Met [K14230]
  K0J45_09160: tRNA-Met [K14230]
  K0J45_14525: tRNA-Met [K14230]
  K0J45_14985: tRNA-Met [K14230]
  K0J45_15005: tRNA-Met [K14230]
  K0J45_05605: tRNA-Phe [K14231]
  K0J45_15195: tRNA-Phe [K14231]
  K0J45_01580: tRNA-Pro [K14232]
  K0J45_01585: tRNA-Pro [K14232]
  K0J45_07435: tRNA-Pro [K14232]
  K0J45_12915: tRNA-Pro [K14232]
  K0J45_01880: tRNA-Ser [K14233]
  K0J45_06090: tRNA-Ser [K14233]
  K0J45_06115: tRNA-Ser [K14233]
  K0J45_09860: tRNA-Ser [K14233]
  K0J45_10265: tRNA-Ser [K14233]
  K0J45_00745: tRNA-Thr [K14234]
  K0J45_05600: tRNA-Thr [K14234]
  K0J45_17655: tRNA-Thr [K14234]
  K0J45_15140: tRNA-Trp [K14235]
  K0J45_00750: tRNA-Tyr [K14236]
  K0J45_10510: tRNA-Tyr [K14236]
  K0J45_10515: tRNA-Tyr [K14236]
  K0J45_10520: tRNA-Tyr [K14236]
  K0J45_07230: tRNA-Val [K14237]
  K0J45_07235: tRNA-Val [K14237]
  K0J45_07240: tRNA-Val [K14237]
  K0J45_07245: tRNA-Val [K14237]
  K0J45_07250: tRNA-Val [K14237]
  K0J45_07255: tRNA-Val [K14237]
  K0J45_10390: tRNA-Val [K14237]
  K0J45_10395: tRNA-Val [K14237]
